Organism: Mus musculus (translated from human by orthology)
Evidence: text mining, prediction, high-throughput screens or automatic expansion of pathway diagrams; not curated as such by hand

Text-mined or predicted regulation:
Transcription factors without a cited paper, each regulates transcription of [this gene product]: Cebpa, Ctcf, E2f4, Fos, Foxa1, Foxp1, Hnf4a, Mitf, Spi1, Tfap2c [PAZAR, DoRothEA confidence D]; Egr1 [ENCODE-proximal, JASPAR, PAZAR, DoRothEA confidence C]; Esr1 [ENCODE-proximal]; Ets1, Tp53 [ARACNe-GTEx, PAZAR, DoRothEA confidence D]; Znf263 [ENCODE-proximal, HOCOMOCO, JASPAR, PAZAR, DoRothEA confidence C]

Target: Sfxn2
Identifier: Q925N2
Protein name: Sideroflexin-2